Type VI secretion system in Nordella HKS 07

Genome GCF_011046735.1 (Alphaproteobacteria); 2 of 25 orthologous groups present.

- TssD, Type VI secretion system tube protein TssD/Hcp (COG3157): G5V57_RS15495 (WP_165168441.1, 159 aa)
- TssI, Type VI secretion system spike component VgrG/TssI (COG3501): G5V57_RS20255 (WP_165169360.1, 235 aa)
Not found in this genome: TssA (COG3515), TssB (COG3516), TssC (COG3517), TssE (COG3518), TssF (COG3519), TssG (COG3520), TssJ (COG3521), TssK (COG3522), TssL (COG3455), TssM (COG3523), TssN (COG6047), TssO (COG6048), Fha1 (COG3456), PAAR (COG4104), TagF (COG3913), TagJ (COG4455), TagO (COG6040), Tai4 (COG6045), Tsi6 (COG6042), Tsi6 (COG6043), TsiV (COG6046), Tae4 (COG6044), VasL (COG6041)
